Pathway: Glycosphingolipid biosynthesis - ganglio series - Bipolaris zeicola
KEGG pathway bze00604
Organism: Bipolaris zeicola (Eukaryotes > Fungi > Ascomycetes > Dothideomycetes)
The steps and any description are KEGG's general ones. This genome's genes are matched to them by orthology.
Class: Metabolism > Glycan biosynthesis and metabolism

Reactions
  GM2 => GM3. GM2 + H2O <=> GM3 + N-Acetyl-D-galactosamine (R06004, EC 3.2.1.52). Catalysed by hexosaminidase: COCCADRAFT_28677, COCCADRAFT_3510, COCCADRAFT_86053.

Other genes on the map
  COCCADRAFT_96890: hypothetical protein [K03372; EC 2.3.1.-]
